L-methionine biosynthesis via salvage pathway in Edaphobacillus lindanitolerans

Class: Amino-acid biosynthesis. Proteins placed by automatic annotation (unreviewed entries).

Sub-pathway: S-methyl-5-thio-alpha-D-ribose 1-phosphate from S-methyl-5'-thioadenosine (hydrolase route)
Step 1 of 2: adenosylhomocysteine nucleosidase (EC 3.2.2.9); methylthioadenosine nucleosidase (EC 3.2.2.16). Genes: mtnN (SAMN05428946_1532, A0A1U7PQ47)
  S-methyl-5'-thioadenosine + H2O = 5-(methylsulfanyl)-D-ribose + adenine [RHEA:13617]
  S-adenosyl-L-homocysteine + H2O = S-(5-deoxy-D-ribos-5-yl)-L-homocysteine + adenine [RHEA:17805]
  5'-deoxyadenosine + H2O = 5-deoxy-D-ribose + adenine [RHEA:29859]
